Protein biosynthesis > mRNA quality control > Exon Junction complex (EJC)
Elaeis guineensis, MapMan bin assignment (PLAZA 5.0)

Identifier: 17.3.1
Parent bin: Protein biosynthesis > mRNA quality control
Child terms with annotated genes: Protein biosynthesis > mRNA quality control > Exon Junction complex (EJC) > core components (5); Protein biosynthesis > mRNA quality control > Exon Junction complex (EJC) > peripheral components (11)

Protein biosynthesis > mRNA quality control > Exon Junction complex (EJC) > core components (5):
- p5.00_sc00009_p0214
- p5.00_sc00018_p0241
- p5.00_sc00067_p0035
- p5.00_sc00079_p0057
- p5.00_sc00105_p0013

Protein biosynthesis > mRNA quality control > Exon Junction complex (EJC) > peripheral components (11):
p5.00_sc00031_p0021, p5.00_sc00034_p0028, p5.00_sc00045_p0055, p5.00_sc00054_p0053, p5.00_sc00031_p0136, p5.00_sc00001_p0846, p5.00_sc00031_p0126, p5.00_sc00069_p0021, p5.00_sc00099_p0017, p5.00_sc00001_p0854, p5.00_sc11718_p0001
